Organism: Gemella haemolysans NCTC10459, genome GCF_900638055.1 (Bacilli); 2 of 5 orthologous groups of one pathway present.

- GcvH, Glycine cleavage system protein H (lipoate-binding) (COG0509): EL214_RS00120 (WP_003144512.1, 111 aa)
- Lpd, Dihydrolipoyl dehydrogenase (COG1249; EC 1.8.1.4): EL214_RS00720 (WP_003144501.1, 546 aa), EL214_RS02055 (WP_004263761.1, 450 aa), EL214_RS06995 (WP_004392835.1, 582 aa), EL214_RS08305 (WP_003144128.1, 441 aa)
  N(6)-[(R)-dihydrolipoyl]-L-lysyl-[protein] + NAD(+) = N(6)-[(R)-lipoyl]-L-lysyl-[protein] + NADH + H(+)
Not found in this genome: GcvP1 (COG0403), GcvP2 (COG1003), GcvT (COG0404)

Pathway or system: Glycine cleavage.
